O-Antigen nucleotide sugar biosynthesis - Alcaligenes sp. NLF5-7
KEGG pathway alcn00541
Organism: Alcaligenes sp. NLF5-7 (Prokaryotes > Bacteria > Betaproteobacteria > Alcaligenes)
Derived from the reference map by orthology, which does not show that the pathway is active here.
Only part of this genome's gene assignments is listed here.
Class: Metabolism > Glycan biosynthesis and metabolism

[ADP-LDmanHep biosynthesis, sedoheptulose-7P => ADP-LDmanHep (module M00064, complete in this genome)]
Step 1: Sedoheptulose 7-phosphate <=> D-glycero-beta-D-manno-Heptose 7-phosphate (R05645, EC 5.3.1.28). Catalysed by D-sedoheptulose 7-phosphate isomerase: MID00_10305.
Step 2: D-glycero-beta-D-manno-Heptose 7-phosphate => D-glycero-beta-D-manno-Heptose 1,7-bisphosphate. ATP + D-glycero-beta-D-manno-Heptose 7-phosphate <=> ADP + D-glycero-beta-D-manno-Heptose 1,7-bisphosphate (R05646, EC 2.7.1.167). Catalysed by D-glycero-beta-D-manno-heptose-7-phosphate kinase: rfaE1 (MID00_15195).
Step 3: D-glycero-beta-D-manno-Heptose 1,7-bisphosphate => D-glycero-beta-D-manno-Heptose 1-phosphate. D-glycero-beta-D-manno-Heptose 1,7-bisphosphate + H2O <=> D-glycero-beta-D-manno-Heptose 1-phosphate + Orthophosphate (R05647, EC 3.1.3.82). Catalysed by D-glycero-D-manno-heptose 1,7-bisphosphate phosphatase: gmhB (MID00_03305).
Step 4: D-glycero-beta-D-manno-Heptose 1-phosphate => ADP-D-glycero-beta-D-manno-heptose. ATP + D-glycero-beta-D-manno-Heptose 1-phosphate <=> Diphosphate + ADP-D-glycero-beta-D-manno-heptose (R05644, EC 2.7.7.70). Catalysed by D-glycero-beta-D-manno-heptose 1-phosphate adenylyltransferase: rfaE2 (MID00_10485).
Step 5: ADP-D-glycero-beta-D-manno-heptose <=> ADP-L-glycero-beta-D-manno-heptose (R05176, EC 5.1.3.20). Catalysed by ADP-L-glycero-D-manno-heptose 6-epimerase: rfaD (MID00_15200).

[dTDP-L-Rha biosynthesis, Glc-1P => dTDP-L-Rha (module M00793, complete in this genome)]
Step 1: D-Glucose 1-phosphate => dTDP-glucose. dTTP + D-Glucose 1-phosphate <=> Diphosphate + dTDP-glucose (R02328, EC 2.7.7.24). Catalysed by glucose-1-phosphate thymidylyltransferase: rfbA (MID00_10085).
Step 2: dTDP-glucose => dTDP-4-oxo-6-deoxy-D-glucose. dTDP-glucose <=> dTDP-4-oxo-6-deoxy-D-glucose + H2O (R06513, EC 4.2.1.46). Catalysed by dTDP-glucose 4,6-dehydratase: rfbB (MID00_10090).
Step 3: dTDP-4-oxo-6-deoxy-D-glucose <=> dTDP-4-dehydro-beta-L-rhamnose (R06514, EC 5.1.3.13). Catalysed by dTDP-4-dehydrorhamnose 3,5-epimerase: rfbC (MID00_10080).
Step 4: dTDP-4-dehydro-beta-L-rhamnose => dTDP-L-rhamnose. dTDP-L-rhamnose + NADP+ <=> dTDP-4-dehydro-beta-L-rhamnose + NADPH + H+ (R02777, EC 1.1.1.133). Catalysed by dTDP-4-dehydrorhamnose reductase: rfbD (MID00_10075).

[CMP-KDO biosynthesis, ribulose-5P => CMP-KDO (module M00063, complete in this genome)]
Step 1: D-Ribulose 5-phosphate <=> D-Arabinose 5-phosphate. Reaction R01530.
Step 2: D-Arabinose 5-phosphate => 3-Deoxy-D-manno-octulosonate 8-phosphate. 3-Deoxy-D-manno-octulosonate 8-phosphate + Orthophosphate <=> Phosphoenolpyruvate + D-Arabinose 5-phosphate + H2O (R03254, EC 2.5.1.55). Catalysed by 2-dehydro-3-deoxyphosphooctonate aldolase (KDO 8-P synthase): kdsA (MID00_14470).
Step 3: 3-Deoxy-D-manno-octulosonate 8-phosphate => 3-Deoxy-D-manno-octulosonate. Reaction R03350.
Step 4: 3-Deoxy-D-manno-octulosonate => CMP-3-deoxy-D-manno-octulosonate. CTP + 3-Deoxy-D-manno-octulosonate <=> Diphosphate + CMP-3-deoxy-D-manno-octulosonate (R03351, EC 2.7.7.38). Catalysed by 3-deoxy-manno-octulosonate cytidylyltransferase (CMP-KDO synthetase): kdsB (MID00_20295).

[GDP-DDmanHep biosynthesis, sedoheptulose-7P => GDP-DDmanHep (module M01028, partly present)]
Step 1: Sedoheptulose 7-phosphate <=> D-glycero-alpha-D-manno-Heptose 7-phosphate (R09769, EC 5.3.1.28). Catalysed by D-sedoheptulose 7-phosphate isomerase: MID00_10305.
Step 2: D-glycero-alpha-D-manno-Heptose 7-phosphate => D-glycero-alpha-D-manno-Heptose 1,7-bisphosphate. Reaction R09770.
Step 3: D-glycero-alpha-D-manno-Heptose 1,7-bisphosphate => D-glycero-alpha-D-manno-Heptose 1-phosphate. D-glycero-alpha-D-manno-Heptose 1,7-bisphosphate + H2O <=> D-glycero-alpha-D-manno-Heptose 1-phosphate + Orthophosphate (R09771, EC 3.1.3.83). Catalysed by D-glycero-D-manno-heptose 1,7-bisphosphate phosphatase: gmhB.
Step 4: D-glycero-alpha-D-manno-Heptose 1-phosphate => GDP-D-glycero-alpha-D-manno-heptose. Reaction R09772.

[UDP-GalNAcA biosynthesis, UDP-GlcNAc => UDP-GalNAcA (module M01036, partly present)]
Step 1: UDP-N-acetyl-alpha-D-glucosamine => UDP-N-acetyl-2-amino-2-deoxy-D-glucuronate. UDP-N-acetyl-alpha-D-glucosamine + 2 NAD+ + H2O <=> UDP-N-acetyl-2-amino-2-deoxy-D-glucuronate + 2 NADH + 2 H+ (R00421, EC 1.1.1.136). Catalysed by UDP-N-acetyl-D-glucosamine/UDP-N-acetyl-D-galactosamine dehydrogenase: tviB (MID00_04445).
Step 2: UDP-N-acetyl-2-amino-2-deoxy-D-glucuronate <=> UDP-N-acetyl-D-galactosaminuronic acid. Reaction R08706.
Step 3: From the substrate of step 1: UDP-N-acetyl-alpha-D-glucosamine => UDP-N-acetyl-D-galactosamine. Reaction R00418.
Step 4: UDP-N-acetyl-D-galactosamine => UDP-N-acetyl-D-galactosaminuronic acid. UDP-N-acetyl-D-galactosamine + 2 NAD+ + H2O <=> UDP-N-acetyl-D-galactosaminuronic acid + 2 NADH + 2 H+ (R06894, EC 1.1.1.-). Catalysed by UDP-N-acetyl-D-glucosamine/UDP-N-acetyl-D-galactosamine dehydrogenase: tviB.

[Further reactions]
UDP-N-acetyl-alpha-D-glucosamine <=> UDP-N-acetyl-D-mannosamine (R00420, EC 5.1.3.14). Catalysed by UDP-N-acetylglucosamine 2-epimerase (non-hydrolysing): wecB (MID00_09650).
D-Glucose 1-phosphate <=> UDP-glucose. UTP + D-Glucose 1-phosphate <=> Diphosphate + UDP-glucose (R00289, EC 2.7.7.9). Catalysed by UTP--glucose-1-phosphate uridylyltransferase: galU (MID00_06825).
N-Acetyl-alpha-D-glucosamine 1-phosphate => UDP-N-acetyl-alpha-D-glucosamine. UTP + N-Acetyl-alpha-D-glucosamine 1-phosphate <=> Diphosphate + UDP-N-acetyl-alpha-D-glucosamine (R00416, EC 2.7.7.23). Catalysed by bifunctional UDP-N-acetylglucosamine pyrophosphorylase / glucosamine-1-phosphate N-acetyltransferase: glmU (MID00_09005).

[Modules complete in this genome]
CMP-KDO biosynthesis, ribulose-5P => CMP-KDO (M00063)
ADP-LDmanHep biosynthesis, sedoheptulose-7P => ADP-LDmanHep (M00064)
dTDP-L-Rha biosynthesis, Glc-1P => dTDP-L-Rha (M00793)
UDP-ManNAcA biosynthesis, UDP-GlcNAc => UDP-ManNAcA (M01014)
